Streptomycin biosynthesis - Aeromonas jandaei
KEGG pathway ajd00521
Organism: Aeromonas jandaei (Prokaryotes > Bacteria > other Gammaproteobacteria > Aeromonas)
The steps and any description are KEGG's general ones. This genome's genes are matched to them by orthology.
Only part of this genome's gene assignments is listed here.
Class: Metabolism > Biosynthesis of other secondary metabolites

[dTDP-L-Rha biosynthesis, Glc-1P => dTDP-L-Rha (module M00793, partly present)]
(1) D-Glucose 1-phosphate => dTDP-glucose. Reaction R02328.
(2) dTDP-glucose => dTDP-4-oxo-6-deoxy-D-glucose. dTDP-glucose <=> dTDP-4-oxo-6-deoxy-D-glucose + H2O (R06513, EC 4.2.1.46). Catalysed by dTDP-glucose 4,6-dehydratase: rfbB (I6H43_03815).
(3) dTDP-4-oxo-6-deoxy-D-glucose <=> dTDP-4-dehydro-beta-L-rhamnose (R06514, EC 5.1.3.13). Catalysed by dTDP-4-dehydrorhamnose 3,5-epimerase: I6H43_02460, rfbC (I6H43_03795).
(4) dTDP-4-dehydro-beta-L-rhamnose => dTDP-L-rhamnose. dTDP-L-rhamnose + NADP+ <=> dTDP-4-dehydro-beta-L-rhamnose + NADPH + H+ (R02777, EC 1.1.1.133). Catalysed by dTDP-4-dehydrorhamnose reductase: rfbD (I6H43_03810).

[Further reactions]
  D-Glucose 1-phosphate <=> D-Glucose 6-phosphate (R08639, EC 5.4.2.2). Catalysed by phosphoglucomutase: I6H43_03345.
  1D-myo-Inositol 3-phosphate => myo-Inositol. 1D-myo-Inositol 3-phosphate + H2O <=> myo-Inositol + Orthophosphate (R01187, EC 3.1.3.25). Catalysed by myo-inositol-1(or 4)-monophosphatase: suhB (I6H43_02360).
  D-Glucose => D-Glucose 6-phosphate. ATP + D-Glucose <=> ADP + D-Glucose 6-phosphate (R00299, EC 2.7.1.2). Catalysed by glucokinase: glk (I6H43_16800).
